2608999.3 (emmamglass/ProbioticsAndWomensHealth): Limonene and pinene degradation
Organism: Cupriavidus cauae
9 reactions and 24 genes.
The model file names no subsystems; reactions are grouped by the subsystem or pathway that their identifiers have in BiGG, VMH, KEGG or MetaCyc, so a group may be only a fragment of its pathway.
Identifiers like pus:CKA81_09120 are KEGG genes, often of other species, which seem to stand in for this genome's matching genes.

reaction | equation | compartment | EC | gene rule | PMID
rxn04274_c: cis-2-Methyl-5-isopropylhexa-2,5-dienoyl-CoA hydro-lyase | cis-2-Methyl-5-isopropylhexa-2,5-dienoyl-CoA + H2O <-> 3-Hydroxy-2,6-dimethyl-5-methylene-heptanoyl-CoA | cytosol | 4.2.1.17 | pus:CKA81_09120 or txi:TH3_10075 or rpj:N234_00500 or cgd:CR3_2437 or cuh:BJN34_24065 or bhz:ACR54_00516 or cgd:CR3_3062 or anx:ACH33_09500 | -
rxn04275_c: trans-2-Methyl-5-isopropylhexa-2,5-dienoyl-CoA hydro-lyase | trans-2-Methyl-5-isopropylhexa-2,5-dienoyl-CoA + H2O <-> 3-Hydroxy-2,6-dimethyl-5-methylene-heptanoyl-CoA | cytosol | 4.2.1.17 | pus:CKA81_09120 or txi:TH3_10075 or rpj:N234_00500 or cgd:CR3_2437 or cuh:BJN34_24065 or bhz:ACR54_00516 or cgd:CR3_3062 or anx:ACH33_09500 | -
rxn14136_c: 4-isopropenyl-7-methyloxepan-2-one lactonohydrolase | (4S,7R)-4-Isopropenyl-7-methyl-2-oxo-oxepanone + H2O -> (3S)-6-Hydroxy-3-isopropenyl-heptanoate + H+ | cytosol | 3.1.1.83 | lmoi:VV02_08280 or lmoi:VV02_16325 or kphy:AOZ06_24390 or gsn:YC6258_00636 or anc:GBB76_00180 or mhey:H2LOC_009330 | -
rxn16230_c: limonene,NADPH:oxygen oxidoreductase | (+)-Limonene + NADPH + O2 + H+ -> Limonene oxide + H2O + NADP | cytosol | 1.14.13.107 | abai:IMCC26256_11725 or sct:SCAT_0119 | -
rxn16222_c: (S)-limonene,NADH:oxygen oxidoreductase | Limonene + NADH + O2 + H+ -> (4S)-Limonene-1,2-epoxide + H2O + NAD | cytosol | 1.14.13.107 | abai:IMCC26256_11725 or sct:SCAT_0119 | -
rxn04264_c: Limonene 1,2-Monooxygenase | NADH + O2 + H+ + (+)-Limonene -> H2O + NAD + Limonene oxide | cytosol | 1.14.13.107 | abai:IMCC26256_11725 or sct:SCAT_0119 | -
rxn16226_c: (S)-limonene,NADPH:oxygen oxidoreductase | NADPH + O2 + H+ + Limonene -> H2O + NADP + (4S)-Limonene-1,2-epoxide | cytosol | 1.14.13.107 | abai:IMCC26256_11725 or sct:SCAT_0119 | -
rxn02772_c: Perillyl-alcohol:NAD+ oxidoreductase | Perillyl alcohol + NAD <-> Perillaldehyde + NADH + H+ | cytosol | 1.1.1.144 | ag:AAC25032 | -
rxn04234_c: Aldehyde:NAD+ oxidoreductase | Perillaldehyde + H2O + NAD <-> Perillic acid + NADH + 2 H+ | cytosol | 1.2.1.3 | cgd:CR3_1231 or rpj:N234_23300 or cgd:CR3_1990 or cgd:CR3_4330 or sld:T261_0279 or cgd:CR3_2485 or ctt:CtCNB1_3907 | -

Genes: pus:CKA81_09120, txi:TH3_10075, rpj:N234_00500, cgd:CR3_2437, cuh:BJN34_24065, bhz:ACR54_00516, cgd:CR3_3062, anx:ACH33_09500, lmoi:VV02_08280, lmoi:VV02_16325, kphy:AOZ06_24390, gsn:YC6258_00636, anc:GBB76_00180, mhey:H2LOC_009330, cgd:CR3_1231, rpj:N234_23300, cgd:CR3_1990, cgd:CR3_4330, sld:T261_0279, cgd:CR3_2485, ctt:CtCNB1_3907, abai:IMCC26256_11725, sct:SCAT_0119, ag:AAC25032